Klebsiella michiganensis C52
============================

Carbohydrate-active enzymes of this genome, by CAZy family (locus or protein name [GenBank protein]).
Taxonomy ID: 1134687
Lineage: cellular organisms; Bacteria; Pseudomonadati; Pseudomonadota; Gammaproteobacteria; Enterobacterales; Enterobacteriaceae; Klebsiella
Glycoside Hydrolases (GH) in 88 proteins; GlycosylTransferases (GT) in 49 proteins; Polysaccharide Lyases (PL) in 7 proteins; Carbohydrate Esterases (CE) in 6 proteins; Auxiliary Activitys (AA) in 1 proteins; Carbohydrate-Binding Modules (CBM) in 22 proteins

GH1 (9): FR848_14310 [QFI05769.1]; FR848_06595 [QFI04376.1]; FR848_07580 [QFI04561.1]; FR848_05915 [QFI04255.1]; FR848_22560 [QFI07275.1]; FR848_07670 [QFI04579.1]; FR848_09130 [QFI04838.1]; FR848_10670 (AscB) [QFI05121.1]; FR848_20645 [QFI06927.1]
GH2 (3): FR848_04955 (EbgA) [QFI04081.1]; FR848_14865 [QFI05870.1]; FR848_28485 [QFI08636.1]
GH3 (3): FR848_17920 [QFI06430.1]; FR848_10710 (BglX) [QFI05129.1]; FR848_18685 (NagZ) [QFI08465.1]
GH4 (6): FR848_26755 [QFI08042.1]; FR848_01780 [QFI03488.1]; FR848_02175 [QFI03558.1]; FR848_18075 [QFI06459.1]; FR848_11620 [QFI05294.1]; FR848_19645 [QFI06746.1]
GH5+CBM35 (1): FR848_07575 [QFI04560.1]
GH8 (2): FR848_02855 [QFI03686.1]; FR848_02915 (BcsZ) [QFI08302.1]
GH13 (5): FR848_14060 [QFI05724.1]; FR848_12070 (AmyA) [QFI05369.1]; FR848_15800 (TreY) [QFI06044.1]; FR848_02620 [QFI03642.1]; FR848_26745 (TreC) [QFI08040.1]
GH18 (1): FR848_18290 [QFI06502.1]
GH18+CBM5 (2): FR848_25460 [QFI07806.1]; FR848_21965 [QFI07164.1]
GH19+CBM73 (1): FR848_24410 [QFI07611.1]
GH23 (5): FR848_12755 (EmtA) [QFI05490.1]; FR848_05615 (MltC) [QFI08319.1]; FR848_25610 (SltY) [QFI07835.1]; FR848_08810 (MltF) [QFI04777.1]; FR848_27690 [QFI08219.1]
GH23+CBM50+CBM50 (1): FR848_24270 (MltD) [QFI07591.1]
GH24 (1): FR848_02985 [QFI03709.1]
GH28 (3): FR848_23680 [QFI07484.1]; FR848_22665 [QFI07294.1]; FR848_09110 [QFI04834.1]
GH31 (2): FR848_20615 [QFI06921.1]; FR848_02125 (YicI) [QFI03548.1]
GH32 (3): FR848_06505 [QFI04359.1]; FR848_22535 [QFI07271.1]; FR848_01055 [QFI03352.1]
GH32+CBM38+GH32 (1): FR848_22340 [QFI07233.1]
GH36 (2): FR848_01155 [QFI03371.1]; FR848_04680 [QFI04028.1]
GH37 (2): FR848_12760 [QFI05491.1]; FR848_02995 (TreF) [QFI03711.1]
GH42 (2): FR848_22985 [QFI07354.1]; FR848_26950 [QFI08080.1]
GH43 (1): FR848_24915 [QFI07704.1]
GH43+CBM91 (3): FR848_17360 [QFI06331.1]; FR848_01275 [QFI03394.1]; FR848_04865 [QFI04064.1]
GH53 (1): FR848_22990 [QFI07355.1]
GH63 (1): FR848_04930 [QFI04076.1]
GH77 (1): FR848_03525 (MalQ) [QFI03810.1]
GH78 (1): FR848_16275 [QFI06134.1]
GH88 (2): FR848_19750 [QFI06766.1]; FR848_01250 [QFI03390.1]
GH91 (1): FR848_01050 [QFI03351.1]
GH102 (1): FR848_06955 (MltA) [QFI04445.1]
GH103 (1): FR848_07760 (MltB) [QFI04596.1]
GH105 (2): FR848_09100 [QFI04833.1]; FR848_12235 [QFI05395.1]
GH108 (3): FR848_17130 [QFI06291.1]; FR848_25470 [QFI07808.1]; FR848_08305 [QFI04692.1]
GH127 (1): FR848_02545 [QFI03628.1]
GH186 (2): FR848_18910 (MdoG) [QFI08469.1]; FR848_16595 [QFI06192.1]
GHnc (6): FR848_02625 [QFI03643.1]; FR848_28870 [QFI08737.1]; FR848_29915 [QFI08922.1]; FR848_30350 [QFI08959.1]; FR848_17775 [QFI06404.1]; FR848_18740 (YceG) [QFI06585.1]
GT2 (12): FR848_18905 (MdoH) [QFI06616.1]; FR848_02355 [QFI03592.1]; FR848_02835 (BcsA) [QFI03682.1]; FR848_24120 [QFI07563.1]; FR848_02900 (BcsA) [QFI03695.1]; FR848_11305 [QFI05239.1]; FR848_26410 [QFI07976.1]; FR848_02365 [QFI03594.1]; FR848_03210 (ArnC) [QFI03751.1]; FR848_11995 [QFI05356.1]; FR848_02430 [QFI03606.1]; FR848_11295 [QFI05237.1]
GT4 (8): FR848_02375 [QFI03596.1]; FR848_19825 [QFI06779.1]; FR848_11300 [QFI05238.1]; FR848_11220 [QFI05223.1]; FR848_02370 [QFI03595.1]; FR848_24125 [QFI07564.1]; FR848_11215 [QFI05222.1]; FR848_24130 [QFI07565.1]
GT4+GT2 (1): FR848_27405 [QFI08165.1]
GT5 (1): FR848_03480 (GlgA) [QFI03801.1]
GT9 (5): FR848_02380 (RfaQ) [QFI03597.1]; FR848_02405 (RfaC) [QFI03601.1]; FR848_02390 (fragment) [QFI08298.1]; FR848_18340 [QFI08460.1]; FR848_02410 (RfaF) [QFI03602.1]
GT19 (1): FR848_24430 (LpxB) [QFI07615.1]
GT20 (1): FR848_12215 (OtsA) [QFI05391.1]
GT26 (1): FR848_00565 (RffM) [QFI03270.1]
GT28 (1): FR848_25015 (MurG) [QFI07723.1]
GT30 (1): FR848_02360 [QFI03593.1]
GT35 (2): FR848_03485 [QFI03802.1]; FR848_03520 (MalP) [QFI03809.1]
GT51 (4): FR848_08980 (PbpC) [QFI04809.1]; FR848_04370 (MtgA) [QFI03969.1]; FR848_03560 (MrcA) [QFI03817.1]; FR848_24600 (MrcB) [QFI07646.1]
GT56 (1): FR848_00575 [QFI03272.1]
GT73 (1): FR848_02400 [QFI03600.1]
GT83 (1): FR848_03225 (ArnT) [QFI03754.1]
GT111+GT8 (1): FR848_11285 [QFI05235.1]
GT119 (2): FR848_25020 (FtsW) [QFI07724.1]; FR848_21665 (MrdB) [QFI07110.1]
GT120 (1): FR848_00570 (WzyE) [QFI03271.1]
GT121 (1): FR848_02395 [QFI03599.1]
GTnc (1): FR848_11200 [QFI05219.1]
PL2 (1): FR848_19250 [QFI06678.1]
PL9 (1): FR848_01560 [QFI03446.1]
PL17 (1): FR848_12610 [QFI05469.1]
PL22 (2): FR848_06480 [QFI04354.1]; FR848_06515 [QFI04361.1]
PL38 (2): FR848_12640 [QFI08390.1]; FR848_12615 [QFI05470.1]
CE4 (1): FR848_19310 (PuuE) [QFI06688.1]
CE8 (2): FR848_20960 [QFI06988.1]; FR848_16450 [QFI06166.1]
CE9 (2): FR848_04695 (NagA) [QFI04031.1]; FR848_21505 (NagA) [QFI07086.1]
CE11 (1): FR848_24985 (LpxC) [QFI07717.1]
AA10+CBM73 (1): FR848_26715 (GbpA) [QFI08034.1]
CBM34+GH13 (1): FR848_23445 (MalZ) [QFI07441.1]
CBM41+CBM48+GH13 (1): FR848_24615 (PulA) [QFI07649.1]
CBM48+GH13 (4): FR848_03470 (GlgX) [QFI03799.1]; FR848_03465 (GlgB) [QFI03798.1]; FR848_15805 (TreZ) [QFI06045.1]; FR848_15795 (GlgX) [QFI06043.1]
CBM50 (5): FR848_10330 [QFI05056.1]; FR848_07275 (NlpD) [QFI04506.1]; FR848_15590 (LysM) [QFI06009.1]; FR848_12325 (MepM) [QFI05413.1]; FR848_06040 [QFI04277.1]